Organism: Prasinoderma coloniale
Source: MapMan bin assignment (PLAZA 5.0)

Genes assigned to this bin (1):
- PRCOL_00007040

MapMan bin: RNA biosynthesis > RNA polymerase II-dependent transcription > transcription elongation > SPT4-SPT5 transcription elongation complex > component SPT5
Identifier: 15.3.5.3.2
Parent bin: RNA biosynthesis > RNA polymerase II-dependent transcription > transcription elongation > SPT4-SPT5 transcription elongation complex
